One subsystem of EMBL GEMs Acinetobacter boissieri ANC 4422, a genome-scale metabolic model of Acinetobacter boissieri ANC 4422: 11 reactions and 12 genes.
The model file names no subsystems; reactions are grouped by the subsystem or pathway that their identifiers have in BiGG, VMH, KEGG or MetaCyc, so a group may be only a fragment of its pathway.

- Acetyl-CoA + L-Homoserine ⇌ CoA + O Acetyl L homoserine in the cytosol. Homoserine O trans acetylase (EC 2.3.1.31), encoded by WP_092749422.1 and WP_092749424.1.
- Hydrogen sulfide + O Acetyl L homoserine → Acetate + H+ + L-Homocysteine in the cytosol. O acetylhomoserine  thiol  lyase (EC 2.5.1.49), encoded by WP_092748901.1.
- S-Adenosyl-L-methionine + L-Homocysteine → S-Adenosyl-L-homocysteine + H+ + L-Methionine in the cytosol. Homocysteine S-methyltransferase (EC 2.1.1.10), encoded by WP_092749579.1.
- S-Adenosyl-L-homocysteine + H2O → Adenine + S-Ribosyl-L-homocysteine in the cytosol. S-adenosylhomocysteine nucleosidase (EC 3.2.2.9), encoded by WP_092749625.1 or WP_092749627.1 or WP_092750071.1.
- S-Adenosyl-L-methionine + Cytosine ⇌ S-Adenosyl-L-homocysteine + H+ + 5-Methylcytosine in the cytosol. Cytosine 5 methyltransferase (EC 2.1.1.37), no gene assigned.
- ATP + H2O + L-Methionine → S-Adenosyl-L-methionine + Phosphate + Diphosphate in the cytosol. Methionine adenosyltransferase (EC 2.5.1.6), encoded by WP_092746918.1.
- H2O + L-Methionine → 2-Oxobutanoate + Ammonium + Methanethiol in the cytosol. Methionine g lyase (EC 4.4.1.11), encoded by WP_092748901.1.
- Hydrogen peroxide + L-Methionine → H2O + L-Methionine Sulfoxide in the cytosol. Methionine oxidation (spontaneous), spontaneous (no gene).
- L-Methionine Sulfoxide + Reduced thioredoxin → H2O + L-Methionine + Oxidized thioredoxin in the cytosol. L-methionine-S-oxide reductase (EC 1.8.4.14), encoded by WP_092749862.1 or (WP_092747525.1 and WP_092749862.1) or (WP_092749862.1 and WP_092749993.1).
- Hydrogen peroxide + L-Methionine → H2O + L-methionine-R-sulfoxide in the cytosol. Methionine oxidation 2 (spontaneous), spontaneous (no gene).
- L-methionine-R-sulfoxide + Reduced thioredoxin → H2O + L-Methionine + Oxidized thioredoxin in the cytosol. L-methionine-R-sulfoxide reductase (EC 1.8.4.14), encoded by WP_092749246.1 or WP_092749862.1 or (WP_092747525.1 and WP_092749246.1) or (WP_092749246.1 and WP_092749993.1).

Genes: WP_092749625.1, WP_092749627.1, WP_092750071.1, WP_092748901.1, WP_092749579.1, WP_092749422.1, WP_092749424.1, WP_092746918.1, WP_092749862.1, WP_092747525.1, WP_092749993.1, WP_092749246.1

Subsystem: Methionine Metabolism